A KEGG organism pathway
Organism: Gloeomargaritales cyanobacterium VI4D9 (Prokaryotes > Bacteria > Cyanobacteriota > unclassified Gloeomargaritales)
The steps and any description are KEGG's general ones. This genome's genes are matched to them by orthology.
Only part of this genome's gene assignments is listed here.

Reactions:
- 3-Chloro-2-methyldienelactone => 3-Chloro-2-methylmaleylacetate. 3-Chloro-2-methyldienelactone + H2O <=> 3-Chloro-2-methylmaleylacetate (R09220, EC 3.1.1.45). Catalysed by carboxymethylenebutenolidase: LQF76_06595.
- 2-Chloro-5-methyl-cis-dienelactone => 2-Chloro-5-methylmaleylacetate. 2-Chloro-5-methyl-cis-dienelactone + H2O <=> 2-Chloro-5-methylmaleylacetate (R09222, EC 3.1.1.45). Catalysed by carboxymethylenebutenolidase: LQF76_06595.

The pathway described above: Toluene degradation - Gloeomargaritales cyanobacterium VI4D9
KEGG pathway gcy00623
Class: Metabolism > Xenobiotics biodegradation and metabolism
